Organism: Zizania palustris. Proteins placed by automatic annotation (unreviewed entries).

Sub-pathway: (S)-allantoin from urate
Step 1 of 3: factor independent urate hydroxylase (EC 1.7.3.3). Genes: GUJ93_ZPchr0001g31842 (A0A8J5RWE0), GUJ93_ZPchr0007g4522 (A0A8J5VND0)
  urate + O2 + H2O = 5-hydroxyisourate + H2O2 [RHEA:21368]

Pathway: urate degradation (purine metabolism) in Zizania palustris.
